One subsystem of Path2Models BMID000000141600, a genome-scale metabolic model of Pyrobaculum aerophilum (strain ATCC 51768 / IM2 / DSM 7523 / JCM 9630 / NBRC 100827): 24 reactions and 12 genes.
The model assigns no subsystems; reactions are grouped by the KEGG pathway of their KEGG reaction, so a group may be only a fragment of its pathway. Arrows are two-way because the pipeline did not curate directions.

1. R03898, EC 4.2.1.35
   H2O + citraconate(2-) ⇌ D-erythro-3-methylmalate(2-)  (intracellular)
   Genes: PAE_RS06480 or PAE_RS06505

2. (2R,3S)-3-methylmalate:NAD+ oxidoreductase, EC 1.1.1.85, 1.1.1.n5
   NADH(2-) + CO(2) + 2-oxobutanoate ⇌ D-erythro-3-methylmalate(2-) + NAD(+)  (intracellular)
   Genes: PAE_RS06515

3. 3-Isopropylmalate:NAD+ oxidoreductase, EC 1.1.1.85
   H(+) + NADH(2-) + (2S)-2-isopropyl-3-oxosuccinate(2-) ⇌ NAD(+) + (2R,3S)-3-isopropylmalate(2-)  (intracellular)
   Genes: PAE_RS06515

4. 3-Isopropylmalate hydro-lyase, EC 4.2.1.33
   (2R,3S)-3-isopropylmalate(2-) ⇌ 2-isopropylmaleate(2-) + H2O  (intracellular)
   Genes: PAE_RS06480 or PAE_RS06505

5. 2-Isopropylmalate hydro-lyase, EC 4.2.1.33
   (2S)-2-isopropylmalate(2-) ⇌ 2-isopropylmaleate(2-) + H2O  (intracellular)
   Genes: PAE_RS06480 or PAE_RS06505

6. L-leucine:NAD+ oxidoreductase (deaminating), EC 1.4.1.9
   H(+) + NADH(2-) + NH4(+) + 4-methyl-2-oxopentanoate ⇌ L-leucine zwitterion + H2O + NAD(+)  (intracellular)
   Genes: PAE_RS11255

7. L-Leucine:2-oxoglutarate aminotransferase, EC 2.6.1.42, 2.6.1.6, 2.6.1.67
   4-methyl-2-oxopentanoate + L-glutamate ⇌ L-leucine zwitterion + 2-oxoglutarate  (intracellular)
   Genes: PAE_RS11255

8. L-Valine:2-oxoglutarate aminotransferase, EC 2.6.1.42, 2.6.1.6
   3-methyl-2-oxobutanoate + L-glutamate ⇌ L-valine zwitterion + 2-oxoglutarate  (intracellular)
   Genes: PAE_RS11255

9. L-Isoleucine:2-oxoglutarate aminotransferase, EC 2.6.1.42, 2.6.1.67
   2-oxoglutarate + L-isoleucine zwitterion ⇌ (S)-3-methyl-2-oxovalerate + L-glutamate  (intracellular)
   Genes: PAE_RS11255

10. (R)-2,3-Dihydroxy-3-methylpentanoate hydro-lyase, EC 4.2.1.9
   H2O + (S)-3-methyl-2-oxovalerate ⇌ (2R,3R)-2,3-dihydroxy-3-methylpentanoate  (intracellular)
   Genes: ilvD

11. (R)-2,3-Dihydroxy-3-methylpentanoate:NADP+ oxidoreductase (isomerizing), EC 1.1.1.86
   H(+) + (R)-3-hydroxy-3-methyl-2-oxopentanoate + NADPH ⇌ (2R,3R)-2,3-dihydroxy-3-methylpentanoate + NADP(+)  (intracellular)
   Genes: ilvC

12. (R)-2,3-Dihydroxy-3-methylbutanoate:NADP+ oxidoreductase (isomerizing), EC 1.1.1.86
   H(+) + 3-hydroxy-3-methyl-2-oxobutanoate + NADPH ⇌ NADP(+) + 2,3-dihydroxy-3-methylbutanoate  (intracellular)
   Genes: ilvC

13. 2,3-Dihydroxy-3-methylbutanoate hydro-lyase, EC 4.2.1.9
   2,3-dihydroxy-3-methylbutanoate ⇌ H2O + 3-methyl-2-oxobutanoate  (intracellular)
   Genes: ilvD

14. acetyl-CoA:3-methyl-2-oxobutanoate C-acetyltransferase (thioester-hydrolysing, carboxymethyl-forming), EC 2.3.3.13, 4.1.3.12
   H2O + acetyl-CoA(4-) + 3-methyl-2-oxobutanoate ⇌ H(+) + CoA + (2S)-2-isopropylmalate(2-)  (intracellular)
   Genes: cimA or lysS or PAE_RS06510

15. L-Valine:pyruvate aminotransferase, EC 2.6.1.66
   3-methyl-2-oxobutanoate + L-alanine zwitterion ⇌ L-valine zwitterion + pyruvate  (intracellular)
   Genes: PAE_RS11255

16. pyruvate:2-oxobutanoate acetaldehydetransferase (decarboxylating), EC 2.2.1.6, 4.1.3.18
   H(+) + 2-oxobutanoate + pyruvate ⇌ (S)-2-hydroxy-2-ethyl-3-oxobutanoate + CO(2)  (intracellular)
   Genes: PAE_RS11265 or ilvB

17. (S)-2-Aceto-2-hydroxybutanoate:NADP+ oxidoreductase (isomerizing), EC 1.1.1.86, 5.4.99.3
   (S)-2-hydroxy-2-ethyl-3-oxobutanoate ⇌ (R)-3-hydroxy-3-methyl-2-oxopentanoate  (intracellular)
   Genes: ilvC

18. pyruvate:pyruvate acetaldehydetransferase (decarboxylating), EC 2.2.1.6, 4.1.3.18
   H(+) + 2 pyruvate ⇌ CO(2) + 2-acetyllactate  (intracellular)
   Genes: PAE_RS11265 or ilvB

19. 2-Acetolactate methylmutase, EC 1.1.1.86, 5.4.99.3
   3-hydroxy-3-methyl-2-oxobutanoate ⇌ 2-acetyllactate  (intracellular)
   Genes: ilvC

20. R01652, EC 1.1.1.85
   H(+) + (2S)-2-isopropyl-3-oxosuccinate(2-) ⇌ CO(2) + 4-methyl-2-oxopentanoate  (intracellular)
   Genes: PAE_RS06515

21. L-Valine:NAD+ oxidoreductase(deaminating), EC 1.4.1.23, 1.4.1.9
   H(+) + NADH(2-) + NH4(+) + 3-methyl-2-oxobutanoate ⇌ L-valine zwitterion + H2O + NAD(+)  (intracellular)
   Genes: PAE_RS11255

22. L-Isoleucine:NAD+ oxidoreductase(deaminating), EC 1.4.1.9
   H2O + L-isoleucine zwitterion + NAD(+) ⇌ H(+) + NADH(2-) + NH4(+) + (S)-3-methyl-2-oxovalerate  (intracellular)
   Genes: PAE_RS11255

23. L-threonine ammonia-lyase (2-oxobutanoate-forming), EC 4.3.1.19
   NH4(+) + 2-oxobutanoate ⇌ L-threonine zwitterion  (intracellular)
   Genes: ilvA

24. (R)-2-Methylmalate hydro-lyase, EC 4.2.1.35
   H2O + citraconate(2-) ⇌ D-citramalate(2-)  (intracellular)
   Genes: PAE_RS06480 or PAE_RS06505

Subsystem: Valine, leucine and isoleucine biosynthesis